Organism: Chlamydia poikilotherma. Proteins placed by automatic annotation (unreviewed entries).

Other members. Genes: argR (C834K_0571, A0A3B0Q0A3)

Pathway: L-arginine biosynthesis (amino-acid biosynthesis) in Chlamydia poikilotherma.
